Tricarboxylic acid cycle in Actibacterium atlanticum

Class: Carbohydrate metabolism. Proteins placed by automatic annotation (unreviewed entries).

Sub-pathway: isocitrate from oxaloacetate
Step 1 of 2: citrate synthase (unknown stereospecificity) (EC 2.3.3.16); citrate (Si)-synthase (EC 2.3.3.1). Genes: ATO10_01580 (A0A058ZRC5)
  oxaloacetate + acetyl-CoA + H2O = citrate + CoA + H(+) [RHEA:16845]
Step 2 of 2: aconitate hydratase (EC 4.2.1.3); 2-methylisocitrate dehydratase (EC 4.2.1.99). Genes: ATO10_01840 (A0A058ZQL3)
  citrate = D-threo-isocitrate [RHEA:10336]
  (2S,3R)-3-hydroxybutane-1,2,3-tricarboxylate = 2-methyl-cis-aconitate + H2O [RHEA:17941]

Sub-pathway: succinate from succinyl-CoA (ligase route)
Step 1 of 1: succinate--CoA ligase (ADP-forming) (EC 6.2.1.5); succinate--CoA ligase (GDP-forming) (EC 6.2.1.4). Genes: sucD (ATO10_11927, A0A058ZK82)
  succinate + ATP + CoA = succinyl-CoA + ADP + phosphate [RHEA:17661]
  GTP + succinate + CoA = succinyl-CoA + GDP + phosphate [RHEA:22120]
Step 1 of 1: succinate--CoA ligase (ADP-forming) (EC 6.2.1.5); succinate--CoA ligase (GDP-forming) (EC 6.2.1.4); malate--CoA ligase (EC 6.2.1.9). Genes: sucC (ATO10_11917, A0A058ZJ56)
  succinate + ATP + CoA = succinyl-CoA + ADP + phosphate [RHEA:17661]
  GTP + succinate + CoA = succinyl-CoA + GDP + phosphate [RHEA:22120]
  (S)-malate + ATP + CoA = (S)-malyl-CoA + ADP + phosphate [RHEA:26193]

Sub-pathway: fumarate from succinate (eukaryal route)
Step 1 of 1: succinate dehydrogenase (EC 1.3.5.1). Genes: sdhA (ATO10_11867, A0A058ZJ48), sdhB (ATO10_11862, A0A058ZK95)
  a quinone + succinate = fumarate + a quinol [RHEA:40523]

Sub-pathway: (S)-malate from fumarate
Step 1 of 1: fumarate hydratase (EC 4.2.1.2). Genes: fumC (ATO10_10645, A0A058ZJS8)
  (S)-malate = fumarate + H2O [RHEA:12460]

Not placed at a step:
Other members. Genes: ATO10_11872 (A0A058ZJ07), ATO10_10035 (A0A058ZLL2)
